# Protein homeostasis > protein quality control > cytosolic  Hsp70 chaperone system

Organism: Acer truncatum
Source: MapMan bin assignment (PLAZA 5.0)

Protein homeostasis > protein quality control > cytosolic  Hsp70 chaperone system > chaperone (Hsp70) (8):
Atru.chr12.483, Atru.chr12.536, Atru.chr8.1936, Atru.chr12.471, Atru.chr12.461, Atru.chr6.3310, Atru.chr12.492, Atru.ctg752_3.92

Protein homeostasis > protein quality control > cytosolic  Hsp70 chaperone system > co-chaperone (Hsp40) (13):
Atru.chr3.3079, Atru.chr13.1649, Atru.chr9.2333, Atru.chr3.3091, Atru.chr11.1876, Atru.chr13.9, Atru.chr5.3077, Atru.chr5.186, Atru.chr8.2249, Atru.chr12.1088, Atru.chr5.3079, Atru.chr6.2870, Atru.chr7.2326

Protein homeostasis > protein quality control > cytosolic  Hsp70 chaperone system > nucleotide exchange factor (FES1) (1):
Atru.chr8.2010

Protein homeostasis > protein quality control > cytosolic  Hsp70 chaperone system > nucleotide exchange factor (BAG) (5):
- Atru.chr1.517
- Atru.chr10.1035
- Atru.chr3.4163
- Atru.chr8.2289
- Atru.chr9.1543

Identifier: 19.1.5
Parent bin: Protein homeostasis > protein quality control
Child terms with annotated genes: Protein homeostasis > protein quality control > cytosolic  Hsp70 chaperone system > chaperone (Hsp70) (8); Protein homeostasis > protein quality control > cytosolic  Hsp70 chaperone system > co-chaperone (Hsp40) (13); Protein homeostasis > protein quality control > cytosolic  Hsp70 chaperone system > nucleotide exchange factor (FES1) (1); Protein homeostasis > protein quality control > cytosolic  Hsp70 chaperone system > nucleotide exchange factor (BAG) (5)
